Pathway: Citrate cycle (TCA cycle) - Diaphorobacter nitroreducens
KEGG pathway dpy00020
Organism: Diaphorobacter nitroreducens (Prokaryotes > Bacteria > Betaproteobacteria > Diaphorobacter)
The steps and any description are KEGG's general ones. This genome's genes are matched to them by orthology.
Class: Metabolism > Carbohydrate metabolism

The citrate cycle (TCA cycle, Krebs cycle) is an important aerobic pathway for the final steps of the oxidation of carbohydrates and fatty acids. The cycle starts with acetyl-CoA, the activated form of acetate, derived from glycolysis and pyruvate oxidation for carbohydrates and from beta oxidation of fatty acids. The two-carbon acetyl group in acetyl-CoA is transferred to the four-carbon compound of oxaloacetate to form the six-carbon compound of citrate. In a series of reactions two carbons in citrate are oxidized to CO2 and the reaction pathway supplies NADH for use in the oxidative phosphorylation and other metabolic processes. The pathway also supplies important precursor metabolites including 2-oxoglutarate. At the end of the cycle the remaining four-carbon part is transformed back to oxaloacetate. According to the genome sequence data, many organisms seem to lack genes for the full cycle, but contain genes for specific segments.

## Citrate cycle (TCA cycle, Krebs cycle) (module M00009, complete in this genome)
(1) Acetyl-CoA + Oxaloacetate <=> Citrate. Citrate + CoA <=> Acetyl-CoA + H2O + Oxaloacetate (R00351, EC 2.3.3.1, 2.3.3.5). Catalysed by citrate synthase: BA022_02245; 2-methylcitrate synthase: BA022_02830.
(2) Citrate <=> Isocitrate. Citrate <=> cis-Aconitate + H2O (R01325, EC 4.2.1.3). Catalysed by aconitate hydratase: acnA (BA022_09475); aconitate hydratase 2 / 2-methylisocitrate dehydratase: BA022_02300. Then: Isocitrate <=> cis-Aconitate + H2O (R01900, EC 4.2.1.3). Catalysed by aconitate hydratase: acnA; aconitate hydratase 2 / 2-methylisocitrate dehydratase: BA022_02300. Alternatively: Citrate <=> Isocitrate (R01324, EC 4.2.1.3). Catalysed by aconitate hydratase: acnA; aconitate hydratase 2 / 2-methylisocitrate dehydratase: BA022_02300.
(3) Isocitrate => 2-Oxoglutarate. Isocitrate + NADP+ <=> Oxalosuccinate + NADPH + H+ (R01899, EC 1.1.1.42). Catalysed by isocitrate dehydrogenase: BA022_06235, BA022_06250. Then: Oxalosuccinate <=> 2-Oxoglutarate + CO2 (R00268, EC 1.1.1.42). Catalysed by isocitrate dehydrogenase: BA022_06235, BA022_06250. Alternatively: Isocitrate + NADP+ <=> 2-Oxoglutarate + CO2 + NADPH + H+ (R00267, EC 1.1.1.42). Catalysed by isocitrate dehydrogenase: BA022_06235, BA022_06250.
(4) 2-Oxoglutarate + Enzyme N6-(lipoyl)lysine => [Dihydrolipoyllysine-residue succinyltransferase] S-succinyldihydrolipoyllysine. 2-Oxoglutarate + Thiamin diphosphate <=> 3-Carboxy-1-hydroxypropyl-ThPP + CO2 (R00621, EC 1.2.4.2). Catalysed by 2-oxoglutarate dehydrogenase E1 component: BA022_04035. Then: 3-Carboxy-1-hydroxypropyl-ThPP + Enzyme N6-(lipoyl)lysine <=> [Dihydrolipoyllysine-residue succinyltransferase] S-succinyldihydrolipoyllysine + Thiamin diphosphate (R03316, EC 1.2.4.2). Catalysed by 2-oxoglutarate dehydrogenase E1 component: BA022_04035. Alternatively: 2-Oxoglutarate + Enzyme N6-(lipoyl)lysine <=> [Dihydrolipoyllysine-residue succinyltransferase] S-succinyldihydrolipoyllysine + CO2 (R01700, EC 1.2.4.2). Catalysed by 2-oxoglutarate dehydrogenase E1 component: BA022_04035.
(5) [Dihydrolipoyllysine-residue succinyltransferase] S-succinyldihydrolipoyllysine <=> Succinyl-CoA + Enzyme N6-(dihydrolipoyl)lysine. Succinyl-CoA + Enzyme N6-(dihydrolipoyl)lysine <=> CoA + [Dihydrolipoyllysine-residue succinyltransferase] S-succinyldihydrolipoyllysine (R02570, EC 2.3.1.61). Catalysed by 2-oxoglutarate dehydrogenase E2 component (dihydrolipoamide succinyltransferase): BA022_04040.
(6) Enzyme N6-(dihydrolipoyl)lysine <=> Enzyme N6-(lipoyl)lysine. Enzyme N6-(dihydrolipoyl)lysine + NAD+ <=> Enzyme N6-(lipoyl)lysine + NADH + H+ (R07618, EC 1.8.1.4). Catalysed by dihydrolipoyl dehydrogenase: BA022_04045, BA022_05795, BA022_05955.
(7) Succinyl-CoA <=> Succinate. ATP + Succinate + CoA <=> ADP + Orthophosphate + Succinyl-CoA (R00405, EC 6.2.1.5). Catalysed by succinyl-CoA synthetase alpha subunit: BA022_15430; succinyl-CoA synthetase beta subunit: BA022_15425. Alternatively: Succinyl-CoA + Acetate <=> Acetyl-CoA + Succinate (R10343, EC 2.8.3.18). Catalysed by succinyl-CoA:acetate CoA-transferase: BA022_14590.
(8) Succinate <=> Fumarate. Quinone + Succinate <=> Hydroquinone + Fumarate (R02164, EC 1.3.5.1). Catalysed by succinate dehydrogenase flavoprotein subunit: BA022_02260; succinate dehydrogenase iron-sulfur subunit: BA022_02255; succinate dehydrogenase cytochrome b subunit: BA022_02270; succinate dehydrogenase membrane anchor subunit: BA022_02265.
(9) Fumarate <=> (S)-Malate. (S)-Malate <=> Fumarate + H2O (R01082, EC 4.2.1.2). Catalysed by fumarate hydratase, class I: BA022_09925; fumarate hydratase, class II: BA022_09920.
(10) (S)-Malate <=> Oxaloacetate. (S)-Malate + NAD+ <=> Oxaloacetate + NADH + H+ (R00342, EC 1.1.1.37). Catalysed by malate dehydrogenase: BA022_02280.

## Pyruvate oxidation, pyruvate => acetyl-CoA (module M00307, complete in this genome)
(1) Pyruvate + Thiamin diphosphate => 2-(alpha-Hydroxyethyl)thiamine diphosphate. Pyruvate + Thiamin diphosphate <=> 2-(alpha-Hydroxyethyl)thiamine diphosphate + CO2 (R00014, EC 1.2.4.1). Catalysed by pyruvate dehydrogenase E1 component: BA022_02735, BA022_05805.
(2) 2-(alpha-Hydroxyethyl)thiamine diphosphate + Enzyme N6-(lipoyl)lysine <=> [Dihydrolipoyllysine-residue acetyltransferase] S-acetyldihydrolipoyllysine + Thiamin diphosphate (R03270, EC 1.2.4.1). Catalysed by pyruvate dehydrogenase E1 component: BA022_02735, BA022_05805.
(3) [Dihydrolipoyllysine-residue acetyltransferase] S-acetyldihydrolipoyllysine <=> Acetyl-CoA + Enzyme N6-(dihydrolipoyl)lysine. Acetyl-CoA + Enzyme N6-(dihydrolipoyl)lysine <=> CoA + [Dihydrolipoyllysine-residue acetyltransferase] S-acetyldihydrolipoyllysine (R02569, EC 2.3.1.12). Catalysed by pyruvate dehydrogenase E2 component (dihydrolipoyllysine-residue acetyltransferase): BA022_05800.
- Alternative to steps 1-3: Pyruvate => Acetyl-CoA. Pyruvate + CoA + NAD+ <=> Acetyl-CoA + CO2 + NADH + H+ (R00209, EC 1.2.1.104). Catalysed by pyruvate dehydrogenase E1 component: BA022_02735, BA022_05805; dihydrolipoyl dehydrogenase: BA022_04045, BA022_05795, BA022_05955; pyruvate dehydrogenase E2 component (dihydrolipoyllysine-residue acetyltransferase): BA022_05800.
(4) Enzyme N6-(dihydrolipoyl)lysine <=> Enzyme N6-(lipoyl)lysine. Reaction R07618 (BA022_04045, BA022_05795, BA022_05955), as in step 6 of module M00009.

## Further reactions
- Oxaloacetate => Phosphoenolpyruvate. GTP + Oxaloacetate <=> GDP + Phosphoenolpyruvate + CO2 (R00431, EC 4.1.1.32). Catalysed by phosphoenolpyruvate carboxykinase (GTP): BA022_14445.
- Oxaloacetate => Phosphoenolpyruvate. ITP + Oxaloacetate <=> IDP + Phosphoenolpyruvate + CO2 (R00726, EC 4.1.1.32). Catalysed by phosphoenolpyruvate carboxykinase (GTP): BA022_14445.

## Compounds on the reference map, across all species
Pyruvate; Acetyl-CoA; 2-Oxoglutarate; Oxaloacetate; Succinate; Thiamin diphosphate; Phosphoenolpyruvate; Succinyl-CoA; Fumarate; (S)-Malate; Citrate; Isocitrate; cis-Aconitate; 2-(alpha-Hydroxyethyl)thiamine diphosphate; Oxalosuccinate; 3-Carboxy-1-hydroxypropyl-ThPP; Enzyme N6-(lipoyl)lysine; Enzyme N6-(dihydrolipoyl)lysine; [Dihydrolipoyllysine-residue succinyltransferase] S-succinyldihydrolipoyllysine; [Dihydrolipoyllysine-residue acetyltransferase] S-acetyldihydrolipoyllysine

## Modules complete in this genome
- Citrate cycle, first carbon oxidation, oxaloacetate => 2-oxoglutarate (M00010)
- Citrate cycle, second carbon oxidation, 2-oxoglutarate => oxaloacetate (M00011)
- Gluconeogenesis, oxaloacetate => fructose-6P (M00003)
- Citrate cycle (TCA cycle, Krebs cycle) (M00009)
- Pyruvate oxidation, pyruvate => acetyl-CoA (M00307)
- Methylcitrate cycle (M00982)

## Related pathways
- Glycolysis / Gluconeogenesis; Ascorbate and aldarate metabolism; Fatty acid biosynthesis; Fatty acid elongation; Fatty acid degradation; Oxidative phosphorylation; Arginine biosynthesis; Alanine, aspartate and glutamate metabolism; Valine, leucine and isoleucine degradation; Tyrosine metabolism; D-Amino acid metabolism; Glyoxylate and dicarboxylate metabolism
